Multi-process regulation > calcium-dependent signalling > CBL-CIPK calcium sensor and kinase complex > calcium sensor (CBL)
Sequoiadendron giganteum, MapMan bin assignment (PLAZA 5.0)

Identifier: 27.7.6.1
Parent bin: Multi-process regulation > calcium-dependent signalling > CBL-CIPK calcium sensor and kinase complex

Genes assigned to this bin (10):
SEGI_04790, SEGI_07280, SEGI_10240, SEGI_19352, SEGI_19977, SEGI_21845, SEGI_22143, SEGI_24759, SEGI_37317, SEGI_41584
